Tryptophan metabolism in Rubeoparvulum massiliense DSM 100479
Subsystem of AGORA2 Rubeoparvulum massiliense DSM 100479, a genome-scale metabolic model of Rubeoparvulum massiliense DSM 100479, version 2.01. It holds 4 reactions and 4 genes.

1. Acetyl Coenzyme A C-Acetyltransferase, EC 2.3.1.9
   2 Acetyl-CoA <-> Acetoacetyl-CoA + CoA  (cytosol)
   Genes: (BN1691_RS07045 or BN1691_RS06395) or (BN1691_RS07045 or BN1691_RS07230 or BN1691_RS06395)

2. tryptophan synthase (indoleglycerol phosphate), EC 4.2.1.20
   C-(3-Indolyl)-glycerol 3-phosphate + L-serine -> Glyceraldehyde 3-phosphate + H2O + L-tryptophan  (cytosol)
   Genes: BN1691_RS09535

3. (1S,2R)-1-C-(indol-3-yl)glycerol 3-phosphate, EC 4.2.1.20
   C-(3-Indolyl)-glycerol 3-phosphate <-> Glyceraldehyde 3-phosphate + Indole  (cytosol)
   Genes: BN1691_RS09535

4. tryptophan synthase (indole), EC 4.2.1.122, 4.2.1.20
   Indole + L-serine -> H2O + L-tryptophan  (cytosol)
   Genes: BN1691_RS09535